Organism: Erigeron canadensis
Source: MapMan bin assignment (PLAZA 5.0)

FCP families (21):
ECA232G1458 ECA232G3386 ECA232G4798 ECA233G3518 ECA233G4298 ECA233G4698 ECA233G4869 ECA234G0102 ECA234G2476 ECA234G2782 ECA234G4105 ECA236G0114 ECA236G1960 ECA238G4437 ECA246G3526 ECA246G3785 ECA246G4580 ECA247G0839 ECA247G2112 ECA247G2207 ECA248G1348

Subgroup 2 (1):
ECA233G0754

MapMan bin: Protein modification > phosphorylation > protein aspartate phosphatase superfamily
Identifier: 18.4.26
Parent bin: Protein modification > phosphorylation
Child terms with annotated genes: Protein modification > phosphorylation > protein aspartate phosphatase superfamily > FCP phosphatase families (21); Protein modification > phosphorylation > protein aspartate phosphatase superfamily > phosphatase (EYA) (1)
